gibberellin biosynthesis III (early C-13 hydroxylation)

Organism: Cicer arietinum ICC4958
Source: Carietinum_icc4958Cyc enzyme list, placed on PMN pathways by enzyme name (computationally predicted pathway/genome database)

Reactions in order:
1. gibberellin A12 + a reduced [NADPH-hemoprotein reductase] + dioxygen => gibberellin A53 + an oxidized [NADPH-hemoprotein reductase] + H2O (EC 1.14.14; RXN1F-143)
   enzyme: gibberellin C13 oxidase, encoded by Ca_14065
2. gibberellin A53 + 2-oxoglutarate + dioxygen => gibberellin44 (open lactone form) + CO2 + succinate (EC 1.14.11; RXN1F-167)
   enzyme: (gibberellin-53), 2-oxoglutarate:oxygen oxidoreductase, encoded by Ca_06100, Ca_13949, Ca_24555, Ca_14321, Ca_25828, Ca_15854, Ca_27829, Ca_27968, Ca_02818, Ca_09226, Ca_10416, Ca_29905, Ca_11991
3. gibberellin44 (open lactone form) + 2-oxoglutarate + dioxygen => H2O + gibberellin A19 + succinate + CO2 (EC 1.14.11.12; RXN1F-168)
   enzyme: (gibberellin-44), 2-oxoglutarate:oxygen oxidoreductase, encoded by Ca_06100, Ca_13949, Ca_24555, Ca_14321, Ca_25828, Ca_15854, Ca_27829, Ca_27968, Ca_02818, Ca_09226, Ca_10416, Ca_29905, Ca_11991
4. gibberellin A19 + 2-oxoglutarate + dioxygen => H+ + gibberellin A20 + 2 CO2 + succinate (EC 1.14.11; RXN1F-169)
   enzyme: (gibberellin-19), 2-oxoglutarate:oxygen oxidoreductase, encoded by Ca_06100, Ca_24555, Ca_14321, Ca_25828, Ca_27829, Ca_27968, Ca_09226, Ca_10416, Ca_29905, Ca_11991
5. gibberellin A20 + 2-oxoglutarate + dioxygen => gibberellin A1 + succinate + CO2 (EC 1.14.11.15; RXN1F-170)
   no enzyme is linked to this step in the database
6. gibberellin A19 + 2-oxoglutarate + dioxygen => H+ + gibberellin A17 + succinate + CO2 (EC 1.14.11; RXN1F-101)
   no enzyme is linked to this step in the database
   follows step 3
7. H+ + gibberellin44 (open lactone form) + 2-oxoglutarate + dioxygen => gibberellin A38 + succinate + CO2 + H2O (EC 1.14.11; RXN-6524)
   no enzyme is linked to this step in the database
   follows step 2

Genes (14): Ca_14065, Ca_06100, Ca_13949, Ca_24555, Ca_14321, Ca_25828, Ca_15854, Ca_27829, Ca_27968, Ca_02818, Ca_09226, Ca_10416, Ca_29905, Ca_11991

Identifier: PWY-5035
Pathway class: Gibberellin biosynthesis
Linked pathways: gibberellin A12 -> GA12 biosynthesis
Evidence in the reference record: experimental

Summary (from the reference record of this pathway):
General Information: At the time of this review, 136 fully characterized gibberellins (starting with GA1 [PMID 5638147]) have been identified in more than a hundred vascular plant species, seven bacteria and seven fungi [PMID 11986764]. Of these gibberellins only a few have biological activity. Many of the GAs identified early in the history of the discovery of these hormones are the ones which possess the highest biological activity. These include GA1, GA3, GA4, GA5, GA6 and GA7. GA1 is the most active GA for stem elongation in Zea mays and Pisum sativum, while GA4 is the most active GA in Cucurbitaceae and in Arabidopsis thaliana. GA3 (gibberellic acid), on the other hand, has been identified in more than 40 plants and is the major GA in the fungus Gibberella fujikuroi. GA3 is used commercially to promote seed germination, stem elongation and fruit growth. In Lolium, GA5 and GA6 have been shown to enhance flowering, whilst GA1 and GA4 enhanced stem elongation [PMID 12475622]. Gibberellins are diterpenes which, in higher plants, are synthesized in the plastids from glyceraldehyde-3-phosphate and pyruvate via the isopentenyl diphosphate (IPP). They all have either 19 or 20 carbon units grouped into either four or five ring systems (see C20 skeleton and C19 skeleton, respectively). The fifth ring is a lactone ring. GAs containing a tetracyclic ent-gibberellane structure (C20 skeleton) are called C20-GAs, whereas GAs containing a pentacyclic 20-nor-ent-gibberellane structure (C19 skeleton) are called C19-GAs. C20-GAs do not usually have biological activity but can be metabolized to active C19-GAs (note that not all C19-GAs are bioactive). Gibberellins are believed to be synthesized in young tissues of the shoot and also the developing seed. It is uncertain whether young root tissues also produce gibberellins. There is also some evidence that leaves may be the source of some biosynthesis.Active gibberellins show many physiological effects, each depending on the type of gibberellin present as well as the species of plant. Some of the physiological processes stimulated by gibberellins are: i) stimulation of stem elongation by stimulating cell division and elongation, ii) stimulation of bolting/flowering in response to long days, iii) interruption of seed dormancy in plants requiring stratification or light to induce germination, iv) stimulation of enzyme production (α-amylases) in germinating cereal grains for mobilization of seed reserves, v) induction of maleness in dioecious flowers (sex expression), vi) parthenocarpic (seedless) fruit development, and vii) delay of senescence in leaves and citrus fruits. Certain commercial chemicals which are used to stunt growth do so in part because they block the synthesis of gibberellins. Some of these chemicals are phosphon D, amo-1618, cycocel, ancymidol and paclobutrazol (more inhibitors of GA biosynthesis can be found in ). During active growth, the plant will maintain gibberellin homeostasis by metabolizing most gibberellins by rapid hydroxylation to inactive conjugates. Active gibberellin A3 is degraded much slower which helps to explain the symptoms observed in the disease bakanae caused by the rice pathogen Gibberella fujikuroi. This pathogen produces large amounts of GA3 which it secretes. Inactive conjugates might be stored or translocated via the phloem and xylem before their release (activation) at the proper time and in the proper tissue. This Pathway: GA12, the first true gibberellin is synthesized in plastids (see GA12 biosynthesis). It is then further oxidized in the cytosol to a wide range of gibberellins. Depending on the sequence of hydroxylation at the 3β- and 13-positions, parallel pathways branch from GA12 to the C19-GAs, the number and prevalence of these branch pathways varying from species to species. The presence of the early 13-hydroxylation branch pathway, a pathway originating from GA12 via GA53 and leading to the hydroxylated C19 GA1 has been demonstrated in many species including maize, rice, pea and Arabidopsis thaliana [PMID 10557253, 11117879, 9154988, 7630935]. Enzymes: The reactions of this pathway are catalyzed by 2-oxoglutarate-dependent dioxygenases. The first step of this pathway is performed by a gibberellin 13-hydroxylase which to date has not been identified in any of the plant species studied. This elusive enzyme allows for the conversion of GA12 to GA53. The following enzyme of this pathway, gibberellin 20-oxidase, catalyzes the removal of C-20, thereby forming the C19-skeleton in GA20. This enzyme performs the sequential oxidation of C-20 to the alcohol and aldehyde, followed by the removal of the C atom through formation of the 4, 10-lactone ring. The alcohol intermediate (GA44) must be in its open lactone form (free alcohol) to be catalyzed by the enzyme. It is however extracted from plants in its closed δ-lactone form (GIBBERELLIN-44) which is no longer oxidized by GA20-oxidases. Although it is not certain whether this form occurs naturally in planta or is an artifact of the extraction procedure, it is interesting to note that spinach cell-free extracts contain an enzyme able to catalyze the conversion of the δ-lactone form to its free alcohol form. Additional oxidation reactions leading to the formation of growth-active GAs such as GA1 are performed by gibberellin 3-oxidases which, depending on the species, are varyingly regiospecific.
